One subsystem of AGORA2 Hydrotalea flava isolate 2, a genome-scale metabolic model of Hydrotalea flava isolate 2, version 2.01: 10 reactions and 10 genes.
Reactions are grouped by the subsystem they have in other AGORA2 strains.

1. anthranilate synthase, EC 4.1.3.27
   chorismate + L-glutamine -> anthranilate + L-glutamate + proton + Pyruvate  (cytoplasm)
   Genes: BC379_RS02955 and BC379_RS02960

2. anthranilate phosphoribosyltransferase, EC 2.4.2.18
   anthranilate + 5-Phospho-alpha-D-ribose 1-diphosphate -> Diphosphate + N-(5-Phospho-D-ribosyl)anthranilate  (cytoplasm)
   Genes: BC379_RS02965

3. phosphoribosylanthranilate isomerase, EC 5.3.1.24
   N-(5-Phospho-D-ribosyl)anthranilate <-> 1-(2-Carboxyphenylamino)-1-deoxy-D-ribulose 5-phosphate  (cytoplasm)
   Genes: BC379_RS02975 or BC379_RS02565

4. indole-3-glycerol-phosphate synthase, EC 4.1.1.48
   1-(2-Carboxyphenylamino)-1-deoxy-D-ribulose 5-phosphate + proton -> C-(3-Indolyl)-glycerol 3-phosphate + Carbon dioxide + Water  (cytoplasm)
   Genes: BC379_RS02970

5. tryptophan synthase (indoleglycerol phosphate), EC 4.2.1.20
   C-(3-Indolyl)-glycerol 3-phosphate + L-serine -> Glyceraldehyde 3-phosphate + Water + L-tryptophan  (cytoplasm)
   Genes: BC379_RS02980 and BC379_RS02990

6. (1S,2R)-1-C-(indol-3-yl)glycerol 3-phosphate, EC 4.2.1.20
   C-(3-Indolyl)-glycerol 3-phosphate <-> Glyceraldehyde 3-phosphate + Indole  (cytoplasm)
   Genes: BC379_RS02990 and BC379_RS02980

7. tryptophan synthase (indole), EC 4.2.1.122, 4.2.1.20
   Indole + L-serine -> Water + L-tryptophan  (cytoplasm)
   Genes: BC379_RS02990 and BC379_RS02980

8. L-Tryptophan:Oxygen 2, 3-Oxidoreductase (Decyclizing), EC 1.13.11.11, 1.13.11.52
   O2 + L-tryptophan -> N-formyl-L-kynurenine  (cytoplasm)
   Genes: BC379_RS01010

9. anthranilate synthase 2, EC 4.1.3.27
   chorismate + Ammonium -> anthranilate + Water + proton + Pyruvate  (cytoplasm)
   Genes: BC379_RS02960 and BC379_RS02955

10. 3-Hydroxy-L-Kynurenine Hydrolase, EC 3.7.1.3
   Water + 3-hydroxy-L-kynurenine -> 3-hydroxyanthranilate + L-alanine  (cytoplasm)
   Genes: BC379_RS00990

Genes: BC379_RS02965, BC379_RS02955, BC379_RS02960, BC379_RS00990, BC379_RS02970, BC379_RS02975, BC379_RS02565, BC379_RS01010, BC379_RS02980, BC379_RS02990

Subsystem: Tryptophan metabolism